STK38L: predicted functional interactions
Reactome functional interaction network. Organism: Homo sapiens.

- STK38L has a predicted functional interaction (classifier score) with MAST4 (0.96), MOB1B (0.92), PLK4 (0.92), STK38 (0.95), TRIM27 (0.91).